A KEGG organism pathway
Organism: Fulmarus glacialis (Northern fulmar) (Eukaryotes > Animals > Birds > other Neoaves)
Derived from the reference map by orthology, which does not show that the pathway is active here.

Reactions:
* (Glc)3 (GlcNAc)2 (Man)9 (PP-Dol)1 + Protein asparagine => Dolichyl diphosphate + (Glc)3 (GlcNAc)2 (Man)9 (Asn)1. Protein asparagine + G00008 <=> Dolichyl diphosphate + G00009 (R05976, EC 2.4.99.18). Catalysed by dolichyl-diphosphooligosaccharide---protein glycosyltransferase: STT3A (104069514), 104078832; dolichyl-diphosphooligosaccharide---protein glycosyltransferase subunit 1 (ribophorin I): RPN1 (104072717); dolichyl-diphosphooligosaccharide---protein glycosyltransferase subunit 2 (ribophorin II): RPN2 (104070244); dolichyl-diphosphooligosaccharide---protein glycosyltransferase subunit DDOST/WBP1: DDOST (104076652); dolichyl-diphosphooligosaccharide---protein glycosyltransferase subunit MAGT1/TUSC3: MAGT1 (104077147), TUSC3 (104081036); oligosaccharyltransferase complex subunit OSTC: 104074758.
* (GlcNAc)2 (Man)9 (Asn)1 => (GlcNAc)2 (Man)8 (Asn)1. H2O + G00011 <=> D-Mannose + G10694 (R06722, EC 3.2.1.209). Catalysed by endoplasmic reticulum Man9GlcNAc2 1,2-alpha-mannosidase: 104081354.
* (GlcNAc)2 (Man)8 (Asn)1 => (GlcNAc)2 (Man)5 (Asn)1. G10694 + 3 H2O <=> G00012 + 3 D-Mannose (R12479, EC 3.2.1.113). Catalysed by mannosyl-oligosaccharide alpha-1,2-mannosidase: MAN1C1 (104077776).
* (GlcNAc)2 (Man)5 (Asn)1 => (GlcNAc)3 (Man)5 (Asn)1. UDP-N-acetyl-D-glucosamine + G00012 <=> UDP + G00013 (R05983, EC 2.4.1.101). Catalysed by alpha-1,3-mannosyl-glycoprotein beta-1,2-N-acetylglucosaminyltransferase: MGAT1 (104069454).
* (GlcNAc)4 (Man)3 (Asn)1 => Core fucose. GDP-L-fucose + G00015 <=> GDP + Core fucose (R05988, EC 2.4.1.68). Catalysed by glycoprotein 6-alpha-L-fucosyltransferase: FUT8 (104075972).
* Core fucose => (Gal)2 (GlcNAc)4 (LFuc)1 (Man)3 (Asn)1. 2 UDP-D-galactose + Core fucose <=> 2 UDP + G00017 (R05989, EC 2.4.1.38). Catalysed by beta-1,4-galactosyltransferase 1: B4GALT1 (104075898); beta-1,4-galactosyltransferase 3: B4GALT3 (104074554).
* (GlcNAc)3 (Man)3 (Asn)1 => (GlcNAc)3 (LFuc)1 (Man)3 (Asn)1. GDP-L-fucose + G00014 <=> GDP + G10770 (R09319, EC 2.4.1.68). Catalysed by glycoprotein 6-alpha-L-fucosyltransferase: FUT8.
* (Gal)1 (GlcNAc)3 (LFuc)1 (Man)3 (Asn)1 => (Gal)1 (GlcNAc)2 (LFuc)1 (Man)3 (Asn)1. G13057 + H2O <=> N-Acetyl-D-glucosamine + G13058 (R09323, EC 3.2.1.52). Catalysed by hexosaminidase: HEXD (104069707).
* UDP-N-acetyl-D-glucosamine + N-Acetyl-D-glucosaminyldiphosphodolichol <=> UDP + N,N'-Chitobiosyldiphosphodolichol (R05970, EC 2.4.1.141). Catalysed by beta-1,4-N-acetylglucosaminyltransferase: ALG14 (104079454).
* GDP-D-mannose + N,N'-Chitobiosyldiphosphodolichol <=> GDP + G00003 (R05972, EC 2.4.1.142). Catalysed by beta-1,4-mannosyltransferase: 104069848.
* GDP-D-mannose + G00003 <=> GDP + G00004 (R05973, EC 2.4.1.132). Catalysed by alpha-1,3/alpha-1,6-mannosyltransferase: ALG2 (104082898).
* UDP-N-acetyl-D-glucosamine + G00015 <=> UDP + G00020 (R05987, EC 2.4.1.145). Catalysed by alpha-1,3-mannosylglycoprotein beta-1,4-N-acetylglucosaminyltransferase A/B: MGAT4B (104072639), 104078183, 104081630.
* G00005 + GDP-D-mannose <=> G10526 + GDP (R06127, EC 2.4.1.131). Catalysed by alpha-1,2-mannosyltransferase: ALG11 (104075979).
* G10526 + GDP-D-mannose <=> G00006 + GDP (R06128, EC 2.4.1.131). Catalysed by alpha-1,2-mannosyltransferase: ALG11.
* GDP-D-mannose + G00004 <=> GDP + G00005 (R06238, EC 2.4.1.257). Catalysed by alpha-1,3/alpha-1,6-mannosyltransferase: ALG2.
* Dolichyl phosphate D-mannose + G00006 <=> Dolichyl phosphate + G10595 (R06258, EC 2.4.1.258). Catalysed by alpha-1,3-mannosyltransferase: ALG3 (104079913).
* Dolichyl phosphate D-mannose + G10596 <=> Dolichyl phosphate + G10597 (R06260, EC 2.4.1.260). Catalysed by alpha-1,6-mannosyltransferase: ALG12 (104078602).

Interactions and regulation (reference wiring, genes placed by orthology):
* Key: -> activation, -| inhibition, => induced expression, =| repressed expression, --- binding, -+- dissociation, ..> indirect effect, -/- lost interaction, ... state change.
* 104081354 [MAN1B] is linked to MAN1C1 (relation type not given)
* MAN1C1 is linked to MGAT1 (relation type not given)

Other genes on the map:
* 104069365: beta-hexosaminidase subunit beta-like [K12373; EC 3.2.1.52]
* HEXA (104077049): beta-hexosaminidase subunit alpha [K12373; EC 3.2.1.52]
* 104072594: alpha-1,3-mannosyl-glycoprotein 4-beta-N-acetylglucosaminyltransferase C-like [K13748; EC 2.4.1.201, 2.4.1.145]
* MGAT4C (104078423): alpha-1,3-mannosyl-glycoprotein 4-beta-N-acetylglucosaminyltransferase C [K13748; EC 2.4.1.201, 2.4.1.145]
* 104083535: CMP-N-acetylneuraminate-beta-1,4-galactoside alpha-2,3-sialyltransferase [K00781; EC 2.4.3.6]
* B4GALNT3 (104076689): beta-1,4-N-acetylgalactosaminyltransferase 3 [K09656; EC 2.4.1.244]
* B4GALNT4 (104073318): N-acetyl-beta-glucosaminyl-glycoprotein 4-beta-N-acetylgalactosaminyltransferase 1 [K09657; EC 2.4.1.244]
* CHST8 (104081425): carbohydrate sulfotransferase 8 [K09672; EC 2.8.2.-]
* CHST9 (104073504): carbohydrate sulfotransferase 9 [K09673; EC 2.8.2.-]

This pathway is Various types of N-glycan biosynthesis - Fulmarus glacialis (Northern fulmar).
KEGG pathway fga00513
Class: Metabolism > Glycan biosynthesis and metabolism
